Organism: Alitibacter langaaensis DSM 22999. Proteins placed by automatic annotation (unreviewed entries).

Sub-pathway: 3-deoxy-D-manno-octulosonate from D-ribulose 5-phosphate
Step 2 of 3: 3-deoxy-8-phosphooctulonate synthase (EC 2.5.1.55). Genes: kdsA (C8D76_12117, A0A2U0SKA2)
  D-arabinose 5-phosphate + phosphoenolpyruvate + H2O = 3-deoxy-alpha-D-manno-2-octulosonate-8-phosphate + phosphate [RHEA:14053]

Pathway: 3-deoxy-D-manno-octulosonate biosynthesis (carbohydrate biosynthesis) in Alitibacter langaaensis DSM 22999.
